Organism: Camarhynchus parvulus. Proteins placed by automatic annotation (unreviewed entries).

Other members. Genes: UBA3 (A0A8C3NEP3), ENSCPVG00000003882.2 (A0A8C3Q5Z9)

Pathway: protein neddylation (protein modification) in Camarhynchus parvulus.
